L-proline biosynthesis in Aliidongia dinghuensis

Class: Amino-acid biosynthesis. Proteins placed by automatic annotation (unreviewed entries).

Sub-pathway: L-glutamate 5-semialdehyde from L-glutamate
Step 1 of 2: glutamate 5-kinase (EC 2.7.2.11). Genes: proB (GCM10011611_17400, A0A8J3E1I4)
  L-glutamate + ATP = L-glutamyl 5-phosphate + ADP [RHEA:14877]
Step 2 of 2: glutamate-5-semialdehyde dehydrogenase (EC 1.2.1.41). Genes: proA (GCM10011611_17390, A0A8J3E2Z5)
  L-glutamate 5-semialdehyde + phosphate + NADP(+) = L-glutamyl 5-phosphate + NADPH + H(+) [RHEA:19541]

Sub-pathway: L-proline from L-glutamate 5-semialdehyde
Step 1 of 1: pyrroline-5-carboxylate reductase (EC 1.5.1.2). Genes: proC (GCM10011611_57760, A0A8J3E7L0)
  L-proline + NAD(+) = (S)-1-pyrroline-5-carboxylate + NADH + 2 H(+) [RHEA:14105]
  L-proline + NADP(+) = (S)-1-pyrroline-5-carboxylate + NADPH + 2 H(+) [RHEA:14109]
Step 1 of 1: pyrroline-5-carboxylate reductase (EC 1.5.1.2). Genes: proC (GCM10011611_12020, A0A8J3E260)
  L-proline + NADP(+) = (S)-1-pyrroline-5-carboxylate + NADPH + 2 H(+) [RHEA:14109]
  L-proline + NAD(+) = (S)-1-pyrroline-5-carboxylate + NADH + 2 H(+) [RHEA:14105]

Not placed at a step:
Other members. Genes: GCM10011611_48590 (A0A8J3E5Y9)
